Organism: Theobroma cacao

Inferred computationally, by protein orthology, from the curated rice pathway; names of forms and residue numbers follow that pathway's proteins.

Steps (the source gives no order):

1. Conversion of L-Cys to L-Ala
a protein L-cysteine + L-Cys → L-Ala + a protein-S-sulfanylcysteine
Location: mitochondrial matrix
Catalysed by: TCM_000875, cysteine desulfurase activity (EC 2.8.1.7)
Where:
  L-Cys = L-cysteine zwitterion
  L-Ala = L-alanine zwitterion

2. protein L-cysteine+ free L-cysteine->protein-S-sulfanylcysteine+L-alanine plastidic
a protein L-cysteine + L-Cys → a protein-S-sulfanylcysteine + L-Ala
Location: plastid stroma
Catalysed by: TCM_040966, cysteine desulfurase activity (EC 2.8.1.7)

Genes (2): TCM_000875, TCM_040966

Pathway: Alanine biosynthesis III
Plant Reactome R-TCA-1119319; GO: alanine biosynthetic process (GO:0006523)

Part of: Amino acid biosynthesis